A KEGG organism pathway
Organism: Seonamhaeicola sp. S2-3 (Prokaryotes > Bacteria > Bacteroidota > Seonamhaeicola)
Derived from the reference map by orthology, which does not show that the pathway is active here.

## Reactions
- L-Selenocysteine => L-Alanine + Hydrogen selenide. L-Selenocysteine + Reduced acceptor <=> Hydrogen selenide + L-Alanine + Acceptor (R03599, EC 4.4.1.16). Catalysed by cysteine desulfurase / selenocysteine lyase: BWZ22_05435.
- Selenate => Adenylyl selenate. ATP + Selenate <=> Diphosphate + Adenylyl selenate (R04929, EC 2.7.7.4). Catalysed by sulfate adenylyltransferase subunit 1: BWZ22_09430; sulfate adenylyltransferase subunit 2: BWZ22_09425.
- Selenohomocysteine => L-Selenomethionine. Selenohomocysteine + 5-Methyltetrahydropteroyltri-L-glutamate <=> L-Selenomethionine + Tetrahydropteroyltri-L-glutamate (R09365, EC 2.1.1.13, 2.1.1.14). Catalysed by 5-methyltetrahydrofolate--homocysteine methyltransferase: BWZ22_09465, BWZ22_09470; 5-methyltetrahydropteroyltriglutamate--homocysteine methyltransferase: BWZ22_12585.
- L-Selenomethionine => Methaneselenol. L-Selenomethionine + H2O <=> Methaneselenol + Ammonia + 2-Oxobutanoate (R04770, EC 4.4.1.11). Catalysed by methionine-gamma-lyase: BWZ22_15195.
- L-Selenomethionine => Selenomethionyl-tRNA(Met). ATP + L-Selenomethionine + tRNA(Met) <=> AMP + Diphosphate + Selenomethionyl-tRNA(Met) (R04773, EC 6.1.1.10). Catalysed by methionyl-tRNA synthetase: BWZ22_07515.
- Selenite => Hydrogen selenide. Hydrogen selenide + 3 NADP+ + 3 H2O <=> Selenite + 3 NADPH + 5 H+ (R03596, EC 1.8.1.9). Catalysed by thioredoxin reductase (NADPH): BWZ22_09450, BWZ22_09720.
- Methylselenic acid => Methaneselenol. 2 NADPH + 2 H+ + Methylselenic acid <=> 2 NADP+ + 2 H2O + Methaneselenol (R09372, EC 1.8.1.9). Catalysed by thioredoxin reductase (NADPH): BWZ22_09450, BWZ22_09720.

This pathway is Selenocompound metabolism - Seonamhaeicola sp. S2-3.
KEGG pathway seon00450
Class: Metabolism > Metabolism of other amino acids
